Target: Cxxc1
Organism: Rattus norvegicus (translated from human by orthology)
Identifier: F7EKZ5

Regulation collected from pathway and interaction resources:
1. Signalling regulators without a cited paper, each activates Cxxc1: A0A8I6A2T9 [Wang]
2. Myc (Myc proto-oncogene protein) induces transcription of Cxxc1 [DoRothEA-A, HTRI, HTRIdb, RegNetwork, TRED, DoRothEA confidence A; PMID 12747840]
3. Binding partners, no direction known: A6IC52 [HINT, IntAct; PMID 23870121, 26496610, 33961781]; A6JNM5 [SPIKE; PMID 18680430]; Kmt2a [SPIKE; PMID 18082152]; Kmt2b [SPIKE; PMID 18082152]; Kmt2d [SPIKE; PMID 18082152]; Setd1a [BioGRID, HINT, SPIKE; PMID 19951360, 23453808, 23870121, 26496610, 33961781, 18082152, 18680430]; Setd1b [HINT, SPIKE; PMID 26496610, 33961781, 18680430]; Tbp [HPRD, SPIKE; PMID 16713569]; Tp53 [IntAct, Lit-BM-17; PMID 23870121]